Pathway: Biosynthesis of various plant secondary metabolites - Flavisolibacter tropicus
KEGG pathway fla00999
Organism: Flavisolibacter tropicus (Prokaryotes > Bacteria > Bacteroidota > Flavisolibacter)
Derived from the reference map by orthology, which does not show that the pathway is active here.
Class: Metabolism > Biosynthesis of other secondary metabolites

Reactions
* L-Methionine => S-Adenosyl-L-methionine. Orthophosphate + Diphosphate + S-Adenosyl-L-methionine <=> ATP + L-Methionine + H2O (R00177, EC 2.5.1.6). Catalysed by S-adenosylmethionine synthetase: SY85_01810.
* cis-beta-D-Glucosyl-2-hydroxycinnamate => cis-2-Hydroxycinnamate. cis-beta-D-Glucosyl-2-hydroxycinnamate + H2O <=> cis-2-Hydroxycinnamate + D-Glucose (R04998, EC 3.2.1.21). Catalysed by beta-glucosidase: SY85_05315, SY85_09690, SY85_11550.
